Organism: Allium sativum
Source: MapMan bin assignment (PLAZA 5.0)

Component (2):
Asa4G01275, Asa4G01274

Component (2):
Asa5G03329, Asa7G03480

MapMan bin: Lipid metabolism > glycerolipid biosynthesis > phosphatidylethanolamine > mitochondrial phosphatidylserine decarboxylation pathway > phosphatidylserine-transfer-dependent route > UPS2-Mdm35 phospholipid transfer complex
Identifier: 5.2.4.3.1.1
Parent bin: Lipid metabolism > glycerolipid biosynthesis > phosphatidylethanolamine > mitochondrial phosphatidylserine decarboxylation pathway > phosphatidylserine-transfer-dependent route
Child terms with annotated genes: Lipid metabolism > glycerolipid biosynthesis > phosphatidylethanolamine > mitochondrial phosphatidylserine decarboxylation pathway > phosphatidylserine-transfer-dependent route > UPS2-Mdm35 phospholipid transfer complex > component UPS2 (2); Lipid metabolism > glycerolipid biosynthesis > phosphatidylethanolamine > mitochondrial phosphatidylserine decarboxylation pathway > phosphatidylserine-transfer-dependent route > UPS2-Mdm35 phospholipid transfer complex > component Mdm35 (2)
